Organism: Humulus lupulus
Source: HopCyc enzyme list, placed on PMN pathways by enzyme name (computationally predicted pathway/genome database)

Reaction steps:
1. dioxygen + myo-inositol => aldehydo-D-glucuronate + H+ + H2O (EC 1.13.99.1)
   enzyme: myo-inositol oxygenase, encoded by 005816F.G16, 003062F.G22, 001331F.G43, 011554F.G1, 001331F.G30, 005816F.G2
2. D-glucopyranuronate + ATP => α-D-glucuronate 1-phosphate + ADP + H+ (EC 2.7.1.43)
   enzyme: glucuronokinase, encoded by 002519F.G10, 004810F.G12
3. H+ + α-D-glucuronate 1-phosphate + UTP <=> UDP-α-D-glucuronate + diphosphate (EC 2.7.7.44)
   enzyme: glucuronate-1-phosphate uridylyltransferase, encoded by 001497F.G13, 002533F.G24, 002671F.G8

Genes (11): 005816F.G16, 003062F.G22, 001331F.G43, 011554F.G1, 001331F.G30, 005816F.G2, 002519F.G10, 004810F.G12, 001497F.G13, 002533F.G24, 002671F.G8

This is the pathway UDP-α-D-glucuronate biosynthesis (from myo-inositol)

Identifier: PWY-4841
Synonyms: UDP-D-GlcA biosynthesis; UDP-D-glucuronic acid biosynthesis; inositol oxidation pathway
Pathway class: Cyclitol Degradation; UDP-sugar Biosynthesis
Linked pathways: UDP-α-D-glucuronate -> UDP-α-D-galacturonate biosynthesis I (from UDP-D-glucuronate) -> UDP-α-D-xylose biosynthesis
Evidence in the reference record: experimental
References: PMID 14976233, 15660207, 11554483, 5570433

Summary (from the reference record of this pathway):
General Background In plants, a large amount of the cell-wall biomass is derived from the precursor UDP-glucuronate (UDP-GlcA) through the complex interconversion of nucleotide sugars (for review see [PMID 15134748]). UDP-GlcA is converted to a number of other sugars including UDP-galacturonate, UDP-xylose and UDP-arabinose. UDP-GlcA is synthesized in plants via two independent routes. The more predominant route involves the direct oxidation of UDP-glucose by UDP-glucose dehydrogenase (see UDP-α-D-glucose + H2O + 2 NAD+ => UDP-α-D-glucuronate + 2 NADH + 3 H+). A second pathway (this pathway) however has been described in plants and relies on the oxygenation of myo-inositol. Free myo-inositol is synthesized from glucose-6-phosphate, phytate or acquired from exogenous sources. Key Notes on the Enzymes: Within the inositol oxygenase pathway, myo-inositol is converted into free GlcA by myo-inositol oxygenase (MIOX, EC 1.13.99.1). This enzyme is a key committing step in the pathway as it catalyzes the thermodynamically irreversible oxygenative cleavage of myo-inositol to GlcA. The second step of the pathway involves the conversion of GlcA into GlcA 1-phosphate. This reaction is catalyzed by a glucuronokinase in the presence of ATP and Mg2+. This catalytic activity has been reported in several plants (for example, Zea mays, Nicotiana tabacum, and Glycine max ). It was first characterized in more detail only in Phaseolus aureus and Lilium longifolium [PMID 192151, 13661996], but work on the latter enzyme eventually allowed for the identification of a full-length functional glucuronokinase in Arabidopsis thaliana [PMID 19951951]. The last step of the pathway is catalyzed by enzymes with UDP-glucuronate pyrophosphate activity. One enzyme partially purified from barley seedlings was shown to catalyze the conversion of GlcA 1-phosphate into UDP-GlcA [PMID 5570433]. The study of this enzyme suggested that the production of UDP-GlcA from myo-inositol might be the predominant route in young barley seedlings. A second enzyme isolated from pea sprouts was also shown to catalyze this reaction. Interestingly, this enzyme was able to convert a wide range of monosaccharides 1-phosphate to their activated UDP-sugar form. This enzyme was postulated to be involved in the formation of UDP-sugars at the end of salvage pathways in higher plants [PMID 15326166].
